Organism: Mycobacterium innocens. Proteins placed by automatic annotation (unreviewed entries).

Other members. Genes: mbtK_2 (LAUMK13_01360, A0A498PX04), lgrD_1 (LAUMK13_03523, A0A498Q7V1), mbtB_1 (LAUMK13_03522, A0A498Q8R5), dhbF_2 (LAUMK13_03524, A0A498Q9G5), dhbF_3 (LAUMK13_03958, A0A498QAF7), iucB (LAUMK13_03525, A0A498QAI8), lgrD_2 (LAUMK13_03959, A0A498QCM7), mbtK_1 (LAUMK13_03962, A0A498QCW2), dhbF_4 (LAUMK13_04960, A0A498QHG9), dhbF_1 (LAUMK13_05040, A0A498QIC7), pikAII_4 (LAUMK13_05492, A0A498QJ93)

Pathway: mycobactin biosynthesis (siderophore biosynthesis) in Mycobacterium innocens.
